Hydrogen sulfide biosynthesis in Modicisalibacter xianhensis

Class: Sulfur metabolism. Proteins placed by automatic annotation (unreviewed entries).

Sub-pathway: sulfite from sulfate
Step 1 of 3: sulfate adenylyltransferase (EC 2.7.7.4). Genes: cysN (SAMN04487959_101294, A0A1I2Y8G1), cysD (SAMN04487959_101295, A0A1I2Y8Q5), cysN (SAMN04487959_10349, A0A1I2ZDU3)
  sulfate + ATP + H(+) = adenosine 5'-phosphosulfate + diphosphate [RHEA:18133]
Step 2 of 3: adenylyl-sulfate kinase (EC 2.7.1.25). Genes: cysC (SAMN04487959_10342, A0A1I2ZCP8)
  adenosine 5'-phosphosulfate + ATP = 3'-phosphoadenylyl sulfate + ADP + H(+) [RHEA:24152]

Sub-pathway: hydrogen sulfide from sulfite (NADPH route)
Step 1 of 1: assimilatory sulfite reductase (NADPH) (EC 1.8.1.2). Genes: cysI (SAMN04487959_10923, A0A1I3CQ17), SAMN04487959_10924 (A0A1I3CQV5)
  hydrogen sulfide + 3 NADP(+) + 3 H2O = sulfite + 3 NADPH + 4 H(+) [RHEA:13801]
